AMP biosynthesis via salvage pathway in Leptospira fletcheri

Class: Purine metabolism. Proteins placed by automatic annotation (unreviewed entries).

Sub-pathway: AMP from ADP
Step 1 of 1: adenylate kinase (EC 2.7.4.3). Genes: adk (EHO60_08505, A0A4R9GHU0)
  AMP + ATP = 2 ADP [RHEA:12973]

Sub-pathway: AMP from adenine
Step 1 of 1: adenine phosphoribosyltransferase (EC 2.4.2.7). Genes: apt (EHO60_12940, A0A4R9GCM9)
  AMP + diphosphate = 5-phospho-alpha-D-ribose 1-diphosphate + adenine [RHEA:16609]
